D-glycero-D-manno-heptose 7-phosphate biosynthesis in Limnobaculum parvum

Class: Carbohydrate biosynthesis. Proteins placed by automatic annotation (unreviewed entries).

Sub-pathway: D-glycero-alpha-D-manno-heptose 7-phosphate and D-glycero-beta-D-manno-heptose 7-phosphate from sedoheptulose 7-phosphate
Step 1 of 1: D-sedoheptulose-7-phosphate isomerase (EC 5.3.1.28). Genes: gmhA (HYN51_14875, A0A2Y9U276)
  2 D-sedoheptulose 7-phosphate = D-glycero-alpha-D-manno-heptose 7-phosphate + D-glycero-beta-D-manno-heptose 7-phosphate [RHEA:27489]
